Organism: Thauera linaloolentis 47Lol = DSM 12138. Proteins placed by automatic annotation (unreviewed entries).

Sub-pathway: L-histidine from 5-phospho-alpha-D-ribose 1-diphosphate
Step 1 of 9: ATP phosphoribosyltransferase (EC 2.4.2.17). Genes: hisG (C666_07235, N6Y4W9)
  1-(5-phospho-beta-D-ribosyl)-ATP + diphosphate = 5-phospho-alpha-D-ribose 1-diphosphate + ATP [RHEA:18473]
Step 2 of 9: phosphoribosyl-ATP diphosphatase (EC 3.6.1.31). Genes: hisE (C666_07275, N6ZAN3)
  1-(5-phospho-beta-D-ribosyl)-ATP + H2O = 1-(5-phospho-beta-D-ribosyl)-5'-AMP + diphosphate + H(+) [RHEA:22828]
Step 3 of 9: phosphoribosyl-AMP cyclohydrolase (EC 3.5.4.19); phosphoribosyl-ATP diphosphatase (EC 3.6.1.31). Genes: hisI (C666_07270, N6Z475), hisI (C666_02170, N6Z6Q4)
  1-(5-phospho-beta-D-ribosyl)-5'-AMP + H2O = 1-(5-phospho-beta-D-ribosyl)-5-[(5-phospho-beta-D-ribosylamino)methylideneamino]imidazole-4-carboxamide [RHEA:20049]
  1-(5-phospho-beta-D-ribosyl)-ATP + H2O = 1-(5-phospho-beta-D-ribosyl)-5'-AMP + diphosphate + H(+) [RHEA:22828]
Step 4 of 9: 1-(5-phosphoribosyl)-5-[(5-phosphoribosylamino)methylideneamino]imidazole-4-carboxamide isomerase (EC 5.3.1.16). Genes: hisA (C666_07260, N6Y4X5)
  1-(5-phospho-beta-D-ribosyl)-5-[(5-phospho-beta-D-ribosylamino)methylideneamino]imidazole-4-carboxamide = 5-[(5-phospho-1-deoxy-D-ribulos-1-ylimino)methylamino]-1-(5-phospho-beta-D-ribosyl)imidazole-4-carboxamide [RHEA:15469]
Step 5 of 9: imidazole glycerol-phosphate synthase (EC 4.3.2.10). Genes: hisF (C666_07265, N6Z3R2)
  5-[(5-phospho-1-deoxy-D-ribulos-1-ylimino)methylamino]-1-(5-phospho-beta-D-ribosyl)imidazole-4-carboxamide + L-glutamine = D-erythro-1-(imidazol-4-yl)glycerol 3-phosphate + 5-amino-1-(5-phospho-beta-D-ribosyl)imidazole-4-carboxamide + L-glutamate + H(+) [RHEA:24793]
Step 5 of 9: imidazole glycerol-phosphate synthase (EC 4.3.2.10); glutaminase (EC 3.5.1.2). Genes: hisH (C666_07255, N6YCJ3)
  5-[(5-phospho-1-deoxy-D-ribulos-1-ylimino)methylamino]-1-(5-phospho-beta-D-ribosyl)imidazole-4-carboxamide + L-glutamine = D-erythro-1-(imidazol-4-yl)glycerol 3-phosphate + 5-amino-1-(5-phospho-beta-D-ribosyl)imidazole-4-carboxamide + L-glutamate + H(+) [RHEA:24793]
  L-glutamine + H2O = L-glutamate + NH4(+) [RHEA:15889]
Step 6 of 9: imidazoleglycerol-phosphate dehydratase (EC 4.2.1.19). Genes: hisB (C666_07250, N6ZAM6)
  D-erythro-1-(imidazol-4-yl)glycerol 3-phosphate = 3-(imidazol-4-yl)-2-oxopropyl phosphate + H2O [RHEA:11040]
Step 7 of 9: histidinol-phosphate transaminase (EC 2.6.1.9). Genes: hisC (C666_07245, N6Z471), hisC (C666_02735, N6ZD76)
  L-histidinol phosphate + 2-oxoglutarate = 3-(imidazol-4-yl)-2-oxopropyl phosphate + L-glutamate [RHEA:23744]
Step 9 of 9: histidinol dehydrogenase (EC 1.1.1.23). Genes: hisD (C666_07240, N6Z3Q7)
  L-histidinol + 2 NAD(+) + H2O = L-histidine + 2 NADH + 3 H(+) [RHEA:20641]

Not placed at a step:
Other members. Genes: hisZ (C666_14935, N6Y293)

Pathway: L-histidine biosynthesis (amino-acid biosynthesis) in Thauera linaloolentis 47Lol = DSM 12138.
